EMBL GEMs Pseudophaeobacter leonis 306: Pyruvate metabolism
Organism: Pseudophaeobacter leonis 306
8 reactions and 9 genes.
The model file names no subsystems; reactions are grouped by the subsystem or pathway that their identifiers have in BiGG, VMH, KEGG or MetaCyc, so a group may be only a fragment of its pathway.

1. Acetyl-CoA synthetase, EC 6.2.1.1
   Acetate + ATP + CoA -> Acetyl-CoA + AMP + Diphosphate  (cytosol)
   Genes: WP_083100408.1 or WP_083101179.1

2. Aldose reductase (acetol)
   Acetol + H+ + NADPH -> (S)-Propane-1,2-diol + NADP+  (cytosol)

3. Lactate racemase, EC 5.1.2.1
   L-Lactate <-> D-Lactate  (cytosol)

4. Oxaloacetate decarboxylase, EC 4.1.1.3
   H+ + Oxaloacetate -> CO2 + Pyruvate  (cytosol)
   Genes: WP_083096049.1

5. Pyruvate flavodoxin oxidoreductase, EC 1.2.7.-, 1.2.7.1
   CoA + H+ + Pyruvate + Flavodoxin (oxidized) - obsolete -> Acetyl-CoA + CO2 + Flavodoxin (reduced) - obsolete  (cytosol)
   Genes: WP_083096158.1 and WP_083099211.1

6. Pyruvate decarboxylase, EC 4.1.1.1
   H+ + Pyruvate -> Acetaldehyde + CO2  (cytosol)
   Genes: WP_083099220.1

7. Alcohol dehydrogenase  reverse rxn  acetaldehyde   ethanol, EC 1.1.1.71
   Acetaldehyde + H+ + NADH -> Ethanol + NAD+  (cytosol)
   Genes: WP_083098904.1 or WP_083100986.1

8. Alcohol dehydrogenase (ethanol), EC 1.1.1.71
   Ethanol + NAD+ <-> Acetaldehyde + H+ + NADH  (cytosol)
   Genes: WP_083096294.1 or WP_083098904.1 or WP_083100986.1

Genes: WP_083100408.1, WP_083101179.1, WP_083098904.1, WP_083100986.1, WP_083096294.1, WP_083096049.1, WP_083096158.1, WP_083099211.1, WP_083099220.1